# Protein homeostasis > ubiquitin-proteasome system > N-degron pathways > Arg/N-degron pathway > Arg/N-recognin activities

Organism: Ceratophyllum demersum
Source: MapMan bin assignment (PLAZA 5.0)

Protein homeostasis > ubiquitin-proteasome system > N-degron pathways > Arg/N-degron pathway > Arg/N-recognin activities > type-I-residues E3 ubiquitin ligase (PRT6) (1):
CDE04G3033

Protein homeostasis > ubiquitin-proteasome system > N-degron pathways > Arg/N-degron pathway > Arg/N-recognin activities > type-II-residues E3 ubiquitin ligase (PRT1) (1):
CDE01G0789

Identifier: 19.2.1.2.2
Parent bin: Protein homeostasis > ubiquitin-proteasome system > N-degron pathways > Arg/N-degron pathway
Child terms with annotated genes: Protein homeostasis > ubiquitin-proteasome system > N-degron pathways > Arg/N-degron pathway > Arg/N-recognin activities > type-I-residues E3 ubiquitin ligase (PRT6) (1); Protein homeostasis > ubiquitin-proteasome system > N-degron pathways > Arg/N-degron pathway > Arg/N-recognin activities > type-II-residues E3 ubiquitin ligase (PRT1) (1)
